A KEGG organism pathway
Organism: Aerococcus loyolae (Prokaryotes > Bacteria > Bacilli > Aerococcus)
The steps and any description are KEGG's general ones. This genome's genes are matched to them by orthology.

Genes
rpoD (CJ190_003960): RNA polymerase sigma factor RpoD [K03086]
rpoN (CJ190_009165): RNA polymerase factor sigma-54 [K03092]

The pathway described above: Flagellar assembly - Aerococcus loyolae
KEGG pathway aloy02040
Class: Cellular Processes > Cell motility
